Protein modification > phosphorylation > protein serine/threonine phosphatase superfamily > PPM/PP2C Mn/Mg-dependent phosphatase families > clade B phosphatase
Brassica rapa, MapMan bin assignment (PLAZA 5.0)

Identifier: 18.4.25.2.2
Parent bin: Protein modification > phosphorylation > protein serine/threonine phosphatase superfamily > PPM/PP2C Mn/Mg-dependent phosphatase families

Genes assigned to this bin (8):
- BraA02t06518Z
- BraA10t42833Z
- BraA04t17814Z
- BraA03t10961Z
- BraA04t18511Z
- BraA03t11487Z
- BraA05t20459Z
- BraA05t19591Z
